Organism: Aegilops tauschii
Source: MapMan bin assignment (PLAZA 5.0)

Subgroup 1 (5):
AET4Gv20725500, AET1Gv20644800, AET3Gv20914500, AET5Gv20188800, AET3Gv20849600

Glucuronoxylan (1):
AET4Gv20857900

MapMan bin: Cell wall organisation > hemicellulose > xylan > biosynthesis > glucuronosyltransferase activities
Identifier: 21.2.2.1.2
Parent bin: Cell wall organisation > hemicellulose > xylan > biosynthesis
Child terms with annotated genes: Cell wall organisation > hemicellulose > xylan > biosynthesis > glucuronosyltransferase activities > glucuronosyltransferase (GUX) (5); Cell wall organisation > hemicellulose > xylan > biosynthesis > glucuronosyltransferase activities > glucuronoxylan glucuronosyltransferase (IRX7) (1)
